Glycolysis in Lentzea guizhouensis

Class: Carbohydrate degradation. Proteins placed by automatic annotation (unreviewed entries).

Sub-pathway: D-glyceraldehyde 3-phosphate and glycerone phosphate from D-glucose
Step 3 of 4: diphosphate--fructose-6-phosphate 1-phosphotransferase (EC 2.7.1.90). Genes: pfp (BBK82_02140, A0A1B2HBG6)
  beta-D-fructose 6-phosphate + diphosphate = beta-D-fructose 1,6-bisphosphate + phosphate + H(+) [RHEA:13613]
Step 4 of 4: fructose-bisphosphate aldolase (EC 4.1.2.13). Genes: BBK82_15660 (A0A1B2HHS6)
  beta-D-fructose 1,6-bisphosphate = D-glyceraldehyde 3-phosphate + dihydroxyacetone phosphate [RHEA:14729]

Sub-pathway: D-glyceraldehyde 3-phosphate from glycerone phosphate
Step 1 of 1: triose-phosphate isomerase (EC 5.3.1.1). Genes: tpiA (BBK82_27410, A0A1B2HNE8)
  D-glyceraldehyde 3-phosphate = dihydroxyacetone phosphate [RHEA:18585]

Sub-pathway: pyruvate from D-glyceraldehyde 3-phosphate
Step 2 of 5: phosphoglycerate kinase (EC 2.7.2.3). Genes: pgk (BBK82_27405, A0A1B2HZD0)
  (2R)-3-phosphoglycerate + ATP = (2R)-3-phospho-glyceroyl phosphate + ADP [RHEA:14801]
Step 3 of 5: phosphoglycerate mutase (2,3-diphosphoglycerate-dependent) (EC 5.4.2.11); phosphoglycerate mutase (2,3-diphosphoglycerate-independent) (EC 5.4.2.12). Genes: gpmA (BBK82_16740, A0A1B2HI89)
  (2R)-2-phosphoglycerate = (2R)-3-phosphoglycerate [RHEA:15901]
Step 4 of 5: phosphopyruvate hydratase (EC 4.2.1.11). Genes: eno (BBK82_10305, A0A1B2HFB6), eno (BBK82_35320, A0A1B2HS04)
  (2R)-2-phosphoglycerate = phosphoenolpyruvate + H2O [RHEA:10164]
Step 5 of 5: pyruvate kinase (EC 2.7.1.40). Genes: BBK82_23455 (A0A1B2HLH8)
  pyruvate + ATP = phosphoenolpyruvate + ADP + H(+) [RHEA:18157]
